Organism: Mus musculus (translated from human by orthology)
Evidence: text mining, prediction, high-throughput screens or automatic expansion of pathway diagrams; not curated as such by hand

Text-mined or predicted regulation:
Transcription factors without a cited paper, each regulates transcription of [this gene product]: Cebpa, Ctcf [PAZAR, DoRothEA confidence D]; Sox2 [HOCOMOCO, PAZAR, DoRothEA confidence C]

Target: Npvf
Identifier: Q9ESQ8
Protein name: Pro-FMRFamide-related neuropeptide VF